Organism: Zea mays B73
Source: MaizeGDB_E2P2_B73 E2P2 pathway table (computationally predicted pathway/genome database)

Steps:
1. L-serine + acetyl-CoA => O-acetyl-L-serine + coenzyme A (EC 2.3.1.30)
   enzyme: serine O-acetyltransferase, encoded by Zm00001eb002740, Zm00001eb293180, Zm00001eb361640
2. O-acetyl-L-serine + hydrogen sulfide => L-cysteine + acetate + H+ (EC 2.5.1.47)
   enzyme: cysteine synthase, encoded by Zm00001eb008720, Zm00001eb032380, Zm00001eb041360, Zm00001eb083230, Zm00001eb088500, Zm00001eb127210, Zm00001eb149880, Zm00001eb333980, Zm00001eb376790, Zm00001eb376890, Zm00001eb376900, Zm00001eb376930, Zm00001eb376970

Genes (16): Zm00001eb002740, Zm00001eb293180, Zm00001eb361640, Zm00001eb008720, Zm00001eb032380, Zm00001eb041360, Zm00001eb083230, Zm00001eb088500, Zm00001eb127210, Zm00001eb149880, Zm00001eb333980, Zm00001eb376790, Zm00001eb376890, Zm00001eb376900, Zm00001eb376930, Zm00001eb376970

Pathway name: L-cysteine biosynthesis I

Identifier: CYSTSYN-PWY
Pathway class: L-cysteine Biosynthesis
Linked pathways: L-cysteine -> L-methionine biosynthesis I; L-serine -> L-serine biosynthesis I
Evidence in the reference record: experimental

Summary (from the reference record of this pathway):
Cysteine biosynthesis represents the final step of sulfate assimilatory reduction and the sole entry point of reduced sulfur into an organic form in plants. Serine provides the amino acid backbone for cysteine synthesis which proceeds via the acetyl-activated intermediate O-acetylserine. Cysteine is not only a protein constituent, but a substrate for methionine biosynthesis, and a precursor for the synthesis of essential molecules such as glutathione, thiamine, biotin and coenzyme A. Both enzymes and the whole pathway occur in plastids, cytosol, and mitochondria. There are possible cross-talk and compensation of cysteine biosynthesis among the three subcellular locations[PMID 17293560]. Regulation mechanisms (reviewed in[PMID 16386330]): SAT activity limits the rate of cysteine formation. The cytosolic SAT isoforms are feedback inhibited by cysteine. In addition, SAT activity is regulated via the cysteine synthase complex (CSC) which consists of a dimmer of homotrimer SAT and a homodimer OAS-TL. By forming the complex, SAT becomes active whereas OAS-TL becomes inactive. When sulfide is in limited supply and OAS accumulates, it triggers the dissociation of the CSC complex. Thus SAT becomes inactive and consequently the consumption of serine and acetyl-CoA stops. The Arabidopsis genome contains five SAT genes and nine OAS-TL genes. SAT1, 3 and 5 are the predominantly expressed isoforms. The high Km of SAT2 and 4 suggests these two isoforms not likely important for cysteine biosynthesis in vivo[PMID 15579666]. OAS-TL A1, B and C are the three most expressed OAS-TL genes and the activities of the three isoforms have been characterized[PMID 10940562].
